Chloroalkane and chloroalkene degradation - Clostridium bornimense
KEGG pathway clt00625
Organism: Clostridium bornimense (Prokaryotes > Bacteria > Clostridia > Clostridium)
The steps and any description are KEGG's general ones. This genome's genes are matched to them by orthology.
Class: Metabolism > Xenobiotics biodegradation and metabolism

[Reactions]
* Chloroacetaldehyde => Chloroacetic acid. Chloroacetaldehyde + NAD+ + H2O <=> Chloroacetic acid + NADH + H+ (R05286, EC 1.2.1.3). Catalysed by aldehyde dehydrogenase (NAD+): ywdH (CM240_0331).
* Chloroacetic acid => Glycolate. Chloroacetic acid + H2O <=> Glycolate + Hydrochloric acid (R05287, EC 3.8.1.2). Catalysed by 2-haloacid dehalogenase: CM240_2227.
* trans-3-Chloro-2-propene-1-ol => trans-3-Chloroallyl aldehyde. trans-3-Chloro-2-propene-1-ol + NAD+ <=> trans-3-Chloroallyl aldehyde + NADH + H+ (R05233, EC 1.1.1.1). Catalysed by acetaldehyde dehydrogenase / alcohol dehydrogenase: adhE (CM240_1840).
* trans-3-Chloroallyl aldehyde => trans-3-Chloroacrylic acid. trans-3-Chloroallyl aldehyde + H2O <=> trans-3-Chloroacrylic acid + 2 H+ (R05237, EC 1.2.1.3). Catalysed by aldehyde dehydrogenase (NAD+): ywdH.
* cis-3-Chloro-2-propene-1-ol => cis-3-Chloroallyl aldehyde. cis-3-Chloro-2-propene-1-ol + NAD+ <=> cis-3-Chloroallyl aldehyde + NADH + H+ (R05234, EC 1.1.1.1). Catalysed by acetaldehyde dehydrogenase / alcohol dehydrogenase: adhE.
* cis-3-Chloroallyl aldehyde => cis-3-Chloroacrylic acid. cis-3-Chloroallyl aldehyde + H2O <=> cis-3-Chloroacrylic acid + 2 H+ (R05238, EC 1.2.1.3). Catalysed by aldehyde dehydrogenase (NAD+): ywdH.
* Acetylene => Ethylene. Acetylene + Reduced ferredoxin + 2 H+ + ATP + H2O <=> Ethylene + Oxidized ferredoxin + ADP + Orthophosphate (R05496, EC 1.18.6.1). Catalysed by nitrogenase molybdenum-iron protein alpha chain: nifD1 (CM240_0304), CM240_0311, nifD (CM240_3122); nitrogenase iron protein NifH: nifH4 (CM240_0313), nifH5 (CM240_3125); nitrogenase molybdenum-iron protein beta chain: nifK1 (CM240_0305), CM240_0312, nifK (CM240_3121).
